MapMan bin: protein > synthesis > ribosomal protein > prokaryotic > non-organellar > 50S subunit;protein > synthesis
Species: Chlamydomonas reinhardtii
Database: MapMan bin assignment (MapMan 3, JGI v5.5)
Parent bin: protein > synthesis > ribosomal protein > prokaryotic > non-organellar > 50S subunit;protein
Child terms with annotated genes: protein > synthesis > ribosomal protein > prokaryotic > non-organellar > 50S subunit;protein > synthesis > ribosomal protein (4)

protein > synthesis > ribosomal protein > prokaryotic > non-organellar > 50S subunit;protein > synthesis > ribosomal protein (4):
- CHLRE_10g423650v5 (uncharacterized protein)
- CHLRE_14g612450v5 (uncharacterized protein)
- CHLRE_17g722200v5 (uncharacterized protein)
- CHLRE_06g264350v5 (uncharacterized protein)
